Organism: Carpinus fangiana
Source: MapMan bin assignment (PLAZA 5.0)

Adenosine (5):
Cfa011938, Cfa016269, Cfa017262, Cfa019176, Cfa020044

N6-methyladenosine reading (5):
Cfa016438, Cfa023515, Cfa017772, Cfa015707, Cfa009544

N6-methyladenosine demethylation (3):
Cfa006968, Cfa006092, Cfa005520

N6-methylated AMP degradation (1):
Cfa000251

MapMan bin: RNA processing > RNA modification > mRNA methylation
Identifier: 16.5.8
Parent bin: RNA processing > RNA modification
Child terms with annotated genes: RNA processing > RNA modification > mRNA methylation > adenosine N6-methylation (5); RNA processing > RNA modification > mRNA methylation > N6-methyladenosine methylation reading (5); RNA processing > RNA modification > mRNA methylation > N6-methyladenosine demethylation (3); RNA processing > RNA modification > mRNA methylation > N6-methylated AMP degradation (1)
